Isopentenyl diphosphate biosynthesis via DXP pathway in Lachnoclostridium phytofermentans ISDg

Class: Isoprenoid biosynthesis. Proteins placed by automatic annotation (unreviewed entries).

Sub-pathway: isopentenyl diphosphate from 1-deoxy-D-xylulose 5-phosphate
Step 4 of 6: 2-C-methyl-D-erythritol 2,4-cyclodiphosphate synthase (EC 4.6.1.12). Genes: ispF (Cphy_3326, A9KSM7)
  4-CDP-2-C-methyl-D-erythritol 2-phosphate = 2-C-methyl-D-erythritol 2,4-cyclic diphosphate + CMP [RHEA:23864]
Step 5 of 6: (E)-4-hydroxy-3-methylbut-2-enyl-diphosphate synthase (flavodoxin) (EC 1.17.7.3). Genes: ispG (Cphy_2620, A9KMX0)
  (2E)-4-hydroxy-3-methylbut-2-enyl diphosphate + oxidized [flavodoxin] + H2O + 2 H(+) = 2-C-methyl-D-erythritol 2,4-cyclic diphosphate + reduced [flavodoxin] [RHEA:43604]
Step 6 of 6: 4-hydroxy-3-methylbut-2-enyl diphosphate reductase (EC 1.17.7.4). Genes: ispH (Cphy_2449, A9KLR6)
  dimethylallyl diphosphate + 2 oxidized [2Fe-2S]-[ferredoxin] + H2O = (2E)-4-hydroxy-3-methylbut-2-enyl diphosphate + 2 reduced [2Fe-2S]-[ferredoxin] + 2 H(+) [RHEA:24825]
  isopentenyl diphosphate + 2 oxidized [2Fe-2S]-[ferredoxin] + H2O = (2E)-4-hydroxy-3-methylbut-2-enyl diphosphate + 2 reduced [2Fe-2S]-[ferredoxin] + 2 H(+) [RHEA:24488]
